RNA processing > mRNA silencing > miRNA pathway > miRNA biogenesis > cytidylyltransferase (NTP2/6/7/8)
Lotus japonicus, MapMan bin assignment (MapMan store resource 543)

Identifier: 16.5.2.1.9
Parent bin: RNA processing > mRNA silencing > miRNA pathway > miRNA biogenesis

Genes assigned to this bin (4):
- lotjagi1g1v0106900
- lotjagi1g1v0308400
- lotjagi1g1v0791700
- lotjagi3g1v0393900
